Pathway: Propanoate metabolism - Advenella alkanexedens
KEGG pathway aaln00640
Organism: Advenella alkanexedens (Prokaryotes > Bacteria > Betaproteobacteria > Advenella)
Genes are placed on KEGG's reference pathway by orthology. The organism may not use every step.
Class: Metabolism > Carbohydrate metabolism

Reactions
  Propenoyl-CoA <=> 3-Hydroxypropionyl-CoA. 3-Hydroxypropionyl-CoA <=> Propenoyl-CoA + H2O (R03045, EC 4.2.1.17). Catalysed by enoyl-CoA hydratase: Q3V95_02960; 3-hydroxyacyl-CoA dehydrogenase / enoyl-CoA hydratase / 3-hydroxybutyryl-CoA epimerase: Q3V95_11265.
  3-Oxopropanoate => Acetyl-CoA. 3-Oxopropanoate + CoA + NAD+ <=> Acetyl-CoA + CO2 + NADH + H+ (R00705, EC 1.2.1.18, 1.2.1.27). Catalysed by malonate-semialdehyde dehydrogenase (acetylating) / methylmalonate-semialdehyde dehydrogenase: Q3V95_12680, Q3V95_13250.
  3-Oxopropanoate => Acetyl-CoA. 3-Oxopropanoate + CoA + NADP+ <=> Acetyl-CoA + CO2 + NADPH + H+ (R00706, EC 1.2.1.18). Catalysed by malonate-semialdehyde dehydrogenase (acetylating) / methylmalonate-semialdehyde dehydrogenase: Q3V95_12680, Q3V95_13250.
  Oxaloacetate + Propanoyl-CoA <=> 2-Methylcitrate. 2-Methylcitrate + CoA <=> Propanoyl-CoA + Oxaloacetate + H2O (R00931, EC 2.3.3.5). Catalysed by 2-methylcitrate synthase: prpC (Q3V95_04440).
  2-Methylcitrate => 2-Methyl-trans-aconitate. 2-Methylcitrate <=> 2-Methyl-trans-aconitate + H2O (R11263, EC 4.2.1.117). Catalysed by 2-methylcitrate dehydratase (2-methyl-trans-aconitate forming): acnD (Q3V95_04445).
  2-Methyl-trans-aconitate <=> (Z)-But-2-ene-1,2,3-tricarboxylate (R11264, EC 5.3.3.-). Catalysed by 2-methylaconitate isomerase: prpF (Q3V95_04450).
  (Z)-But-2-ene-1,2,3-tricarboxylate <=> (2S,3R)-3-Hydroxybutane-1,2,3-tricarboxylate. (2S,3R)-3-Hydroxybutane-1,2,3-tricarboxylate <=> (Z)-But-2-ene-1,2,3-tricarboxylate + H2O (R04425, EC 4.2.1.99). Catalysed by aconitate hydratase 2 / 2-methylisocitrate dehydratase: acnB (Q3V95_05945).
  Propanoyl-CoA <=> Propionyladenylate. Propionyladenylate + CoA <=> AMP + Propanoyl-CoA (R00926, EC 6.2.1.1). Catalysed by acetyl-CoA synthetase: acs (Q3V95_02475), Q3V95_06415.
  Propionyladenylate <=> Propanoate. ATP + Propanoate <=> Diphosphate + Propionyladenylate (R01354, EC 6.2.1.1). Catalysed by acetyl-CoA synthetase: acs, Q3V95_06415.
  Propanoate <=> Propanoyl-CoA. ATP + Propanoate + CoA <=> ADP + Orthophosphate + Propanoyl-CoA (R00920, EC 6.2.1.13). Catalysed by acetate---CoA ligase (ADP-forming): Q3V95_01375, Q3V95_03160.
  Propanoyl phosphate <=> Propanoyl-CoA. Propanoyl-CoA + Orthophosphate <=> Propanoyl phosphate + CoA (R00921, EC 2.3.1.8). Catalysed by phosphate acetyltransferase: Q3V95_13215.
  Enzyme N6-(dihydrolipoyl)lysine => Enzyme N6-(lipoyl)lysine. Enzyme N6-(dihydrolipoyl)lysine + NAD+ <=> Enzyme N6-(lipoyl)lysine + NADH + H+ (R07618, EC 1.8.1.4). Catalysed by dihydrolipoyl dehydrogenase: lpdA (Q3V95_06045), lpdA (Q3V95_08760), Q3V95_11890.
  Propanoate <=> Propanoyl phosphate. ATP + Propanoate <=> ADP + Propanoyl phosphate (R01353, EC 2.7.2.1). Catalysed by acetate kinase: Q3V95_13210.
  3-Oxopropanoate <=> beta-Alanine. L-Alanine + 3-Oxopropanoate <=> Pyruvate + beta-Alanine (R00907, EC 2.6.1.18). Catalysed by beta-alanine--pyruvate transaminase: Q3V95_07935.
  Acetyl-CoA => Malonyl-CoA. ATP + Acetyl-CoA + HCO3- <=> ADP + Orthophosphate + Malonyl-CoA (R00742, EC 6.4.1.2). Catalysed by acetyl-CoA carboxylase, biotin carboxylase subunit: accC (Q3V95_03615); acetyl-CoA carboxylase carboxyl transferase subunit alpha: Q3V95_05705; acetyl-CoA carboxylase carboxyl transferase subunit beta: accD (Q3V95_11450); acetyl-CoA carboxylase biotin carboxyl carrier protein: accB (Q3V95_03610).
  (S)-Methylmalonate semialdehyde => Propanoyl-CoA. (S)-Methylmalonate semialdehyde + CoA + NAD+ <=> Propanoyl-CoA + CO2 + NADH + H+ (R00935, EC 1.2.1.27). Catalysed by malonate-semialdehyde dehydrogenase (acetylating) / methylmalonate-semialdehyde dehydrogenase: Q3V95_12680, Q3V95_13250.
  Succinate <=> Succinyl-CoA. ATP + Succinate + CoA <=> ADP + Orthophosphate + Succinyl-CoA (R00405, EC 6.2.1.5). Catalysed by succinyl-CoA synthetase alpha subunit: sucD (Q3V95_09425); succinyl-CoA synthetase beta subunit: sucC (Q3V95_09430).

Modules complete in this genome
  Methylcitrate cycle (M00982)
